Glycerolipid metabolism - Rhodospirillum centenum
KEGG pathway rce00561
Organism: Rhodospirillum centenum (Prokaryotes > Bacteria > Alphaproteobacteria > Rhodospirillum)
Genes are placed on KEGG's reference pathway by orthology. The organism may not use every step.
Class: Metabolism > Lipid metabolism

## Reactions
* 1-Acyl-sn-glycerol 3-phosphate => Phosphatidate. Phosphatidate + CoA <=> 1-Acyl-sn-glycerol 3-phosphate + Acyl-CoA (R02241, EC 2.3.1.51). Catalysed by 1-acyl-sn-glycerol-3-phosphate acyltransferase: RC1_4095.
* UDP-glucose => UDP-6-sulfoquinovose. UDP-glucose + Sulfite <=> UDP-6-sulfoquinovose + H2O (R05775, EC 3.13.1.1). Catalysed by UDP-sulfoquinovose synthase: RC1_2302.
* Glycerol => sn-Glycerol 3-phosphate. ATP + Glycerol <=> ADP + sn-Glycerol 3-phosphate (R00847, EC 2.7.1.30). Catalysed by glycerol kinase: glpK (RC1_0267).
* Acyl phosphate + sn-Glycerol 3-phosphate => 1-Acyl-sn-glycerol 3-phosphate. Acyl phosphate + sn-Glycerol 3-phosphate <=> 1-Acyl-sn-glycerol 3-phosphate + Orthophosphate (R12241, EC 2.3.1.275). Catalysed by acyl phosphate:glycerol-3-phosphate acyltransferase: RC1_1526.
* 1,2-Diacyl-sn-glycerol => 1,2-Diacyl-3-alpha-D-glucosyl-sn-glycerol. UDP-glucose + 1,2-Diacyl-sn-glycerol <=> UDP + 1,2-Diacyl-3-alpha-D-glucosyl-sn-glycerol (R10850, EC 2.4.1.337). Catalysed by 1,2-diacylglycerol 3-alpha-glucosyltransferase/glucuronosyltransferase: RC1_2250, RC1_2303.
* D-Glyceraldehyde <=> D-Glycerate. D-Glyceraldehyde + NAD+ + H2O <=> D-Glycerate + NADH + H+ (R01752, EC 1.2.1.3). Catalysed by aldehyde dehydrogenase (NAD+): betB (RC1_1358).
* D-Glycerate => 2-Phospho-D-glycerate. D-Glycerate + ATP <=> 2-Phospho-D-glycerate + ADP (R08572, EC 2.7.1.165). Catalysed by glycerate 2-kinase: ttuD (RC1_2136).
* Glycerol <=> D-Glyceraldehyde. Glycerol + NADP+ <=> D-Glyceraldehyde + NADPH + H+ (R01041, EC 1.1.1.2). Catalysed by alcohol dehydrogenase (NADP+): RC1_3355.
* Acyl-[acyl-carrier protein] => Acyl phosphate. Acyl-[acyl-carrier protein] + Orthophosphate <=> Acyl phosphate + Acyl-carrier protein (R12240, EC 2.3.1.274). Catalysed by phosphate acyltransferase: plsX (RC1_1328).
